Organism: Pirellulimonas nuda. Proteins placed by automatic annotation (unreviewed entries).

Sub-pathway: (S)-dihydroorotate from bicarbonate
Step 1 of 3: carbamoyl-phosphate synthase (glutamine-hydrolyzing) (EC 6.3.5.5); glutaminase (EC 3.5.1.2). Genes: carA (Pla175_50650, A0A518DJI7)
  hydrogencarbonate + L-glutamine + 2 ATP + H2O = carbamoyl phosphate + L-glutamate + 2 ADP + phosphate + 2 H(+) [RHEA:18633]
  L-glutamine + H2O = L-glutamate + NH4(+) [RHEA:15889]
Step 1 of 3: carbamoyl-phosphate synthase (glutamine-hydrolyzing) (EC 6.3.5.5); carbamoyl-phosphate synthase (ammonia) (EC 6.3.4.16). Genes: carB (Pla175_49780, A0A518DJ90)
  hydrogencarbonate + L-glutamine + 2 ATP + H2O = carbamoyl phosphate + L-glutamate + 2 ADP + phosphate + 2 H(+) [RHEA:18633]
  hydrogencarbonate + NH4(+) + 2 ATP = carbamoyl phosphate + 2 ADP + phosphate + 2 H(+) [RHEA:18029]

Sub-pathway: UMP from orotate
Step 1 of 2: orotate phosphoribosyltransferase (EC 2.4.2.10). Genes: pyrE (Pla175_04700, A0A518D6N6)
  orotidine 5'-phosphate + diphosphate = orotate + 5-phospho-alpha-D-ribose 1-diphosphate [RHEA:10380]
Step 2 of 2: orotidine-5'-phosphate decarboxylase (EC 4.1.1.23). Genes: pyrF (Pla175_16160, A0A518D9X3)
  orotidine 5'-phosphate + H(+) = UMP + CO2 [RHEA:11596]

Not placed at a step:
Member. Genes: pyrDB (Pla175_35440, A0A518DF87)
  (S)-dihydroorotate + A = orotate + AH2 [RHEA:18073]
Other members. Genes: pyrB (Pla175_18440, A0A518DAL6)

Pathway: UMP biosynthesis via de novo pathway (pyrimidine metabolism) in Pirellulimonas nuda.
